A KEGG organism pathway
Organism: Guillardia theta (Eukaryotes > Protists > other Eukaryota > Cryptomonads)
Projected from a reference pathway through KEGG orthologs, so not all of it need apply to this organism.

Genes
  GUITHDRAFT_189772: hypothetical protein [K02998]
  RPS2e (GUITHDRAFT_150849): small subunit ribosomal protein S2e, cytoplasmic [K02981]
  RPS3e (GUITHDRAFT_106162): small subunit ribosomal protein S3e, cytoplasmic [K02985]
  GUITHDRAFT_162724: hypothetical protein [K02984]
  RPS4e (GUITHDRAFT_153239): small subunit ribosomal protein S4e, cytoplasmic [K02987]
  RPS5e (GUITHDRAFT_150814): small subunit ribosomal protein S5e, cytoplasmic [K02989]
  RPS6e (GUITHDRAFT_159969): small subunit ribosomal protein S6e, cytoplasmic [K02991]
  RPS7e_2 (GUITHDRAFT_78442): small subunit ribosomal protein S7e, PPC-targeted [K02993]
  RPS7e_1 (GUITHDRAFT_89403): small subunit ribosomal protein S7e_1, cytoplasmic [K02993]
  RPS8e (GUITHDRAFT_153273): small subunit ribosomal protein S8e, cytoplasmic [K02995]
  RPS9e (GUITHDRAFT_93146): small subunit ribosomal protein S9e, cytoplasmic [K02997]
  RPS10e (GUITHDRAFT_159346): small subunit ribosomal protein S10e, cytoplasmic [K02947]
  RPS11e (GUITHDRAFT_161979): small subunit ribosomal protein S11e, cytoplasmic [K02949]
  GUITHDRAFT_175547: small subunit ribosomal protein S12e, PPC-targeted [K02951]
  RPS12e_1 (GUITHDRAFT_98204): small subunit ribosomal protein S12e_1, cytoplasmic [K02951]
  RPS13e (GUITHDRAFT_85829): small subunit ribosomal protein S13e, cytoplasmic [K02953]
  RPS14e (GUITHDRAFT_160918): small subunit ribosomal protein S14e, cytoplasmic [K02955]
  RPS15e (GUITHDRAFT_94398): small subunit ribosomal protein S15e, cytoplasmic [K02958]
  RPS15Ae (GUITHDRAFT_152496): small subunit ribosomal protein S15Ae, cytoplasmic [K02957]
  RPS16e (GUITHDRAFT_156497): small subunit ribosomal protein S16e, cytoplasmic [K02960]
  RPS17e (GUITHDRAFT_155239): small subunit ribosomal protein S17e, cytoplasmic [K02962]
  RPS18e_2 (GUITHDRAFT_82772): small subunit ribosomal protein S18e_2, cytoplasmic type [K02964]
  RPS18e_1 (GUITHDRAFT_94700): small subunit ribosomal protein S18e_1, cytoplasmic [K02964]
  GUITHDRAFT_186059: hypothetical protein [K02966]
  RPS20e (GUITHDRAFT_153466): small subunit ribosomal protein S20e, cytoplasmic [K02969]
  RPS21e (GUITHDRAFT_153732): small subunit ribosomal protein S21e, cytoplasmic [K02971]
  RPS23e (GUITHDRAFT_157476): small subunit ribosomal protein S23e, cytoplasmic [K02973]
  RPS24e (GUITHDRAFT_89163): small subunit ribosomal protein S24e, cytoplasmic [K02974]
  RPS25e (GUITHDRAFT_94344): small subunit ribosomal protein S25e, cytoplasmic [K02975]
  RPS26e (GUITHDRAFT_152997): small subunit ribosomal protein S26e, cytoplasmic [K02976]
  RPS27e (GUITHDRAFT_89755): small subunit ribosomal protein S27e, cytoplasmic [K02978]
  GUITHDRAFT_163393: high mobility group box fusion protein [K02977]
  GUITHDRAFT_89401: ubiquitin_small subunit ribosomal protein S27Ae fusion protein [K02977]
  GUITHDRAFT_97120: ubiquitin-superoxide dismutase fusion protein [K02977]
  GUITHDRAFT_97141: high mobility group box fusion protein [K02977]
  RPS28e (GUITHDRAFT_151658): small subunit ribosomal protein S28e, cytoplasmic [K02979]
  RPS29e (GUITHDRAFT_99487): small subunit ribosomal protein S29e, cytoplasmic [K02980]
  UBQ_RPS30e (GUITHDRAFT_92298): ubiquitin_small subunit ribosomal protein S30e fusion protein [K02983]
  RACK1 (GUITHDRAFT_98784): small subunit ribosomal protein RACK1, cytoplasmic [K14753]
  GUITHDRAFT_154711: hypothetical protein [K02988]
  GUITHDRAFT_78294: hypothetical protein [K02996]
  GUITHDRAFT_154369: hypothetical protein [K02956]
  GUITHDRAFT_72211: hypothetical protein [K02959]
  GUITHDRAFT_134828: hypothetical protein [K02961]
  GUITHDRAFT_150014: hypothetical protein [K17408]
  GUITHDRAFT_165987: hypothetical protein [K17412]
  GUITHDRAFT_108496: hypothetical protein [K17413]
  GUITHDRAFT_146507: hypothetical protein [K19033]
  GUITHDRAFT_154008: hypothetical protein [K19033]
  RPL3e (GUITHDRAFT_85907): large subunit ribosomal protein L3e, cytoplasmic [K02925]
  RPL4e (GUITHDRAFT_155098): large subunit ribosomal protein L4e, cytoplasmic [K02930]
  RPL5e (GUITHDRAFT_98884): large subunit ribosomal protein L5e, cytoplasmic [K02932]
  RPL6e (GUITHDRAFT_160049): large subunit ribosomal protein L6e, cytoplasmic [K02934]
  GUITHDRAFT_152758: hypothetical protein [K02937]
  RPL7e_1 (GUITHDRAFT_92598): large subunit ribosomal protein L7e_1, cytoplasmic [K02937]
  RPL7Ae (GUITHDRAFT_87361): large subunit ribosomal protein L7Ae, cytoplasmic [K02936]
  RPL8e (GUITHDRAFT_157860): large subunit ribosomal protein L8e, cytoplasmic [K02938]
  RPL9e (GUITHDRAFT_162217): large subunit ribosomal protein L9e, cytoplasmic [K02940]
  RPL10e (GUITHDRAFT_159352): large subunit ribosomal protein L10e, cytoplasmic [K02866]
  RPL10Ae (GUITHDRAFT_96429): large subunit ribosomal protein L10Ae, cytoplasmic [K02865]
  RPL11e (GUITHDRAFT_94050): large subunit ribosomal protein L11e, cytoplasmic [K02868]
  RPL12e (GUITHDRAFT_85642): large subunit ribosomal protein L12e, cytoplasmic [K02870]
  RPL13e (GUITHDRAFT_160736): large subunit ribosomal protein L13e, cytoplasmic [K02873]
  RPL13Ae_1 (GUITHDRAFT_166508): large subunit ribosomal protein L13Ae_1, cytoplasmic [K02872]
  RPL13Ae_2 (GUITHDRAFT_70221): large subunit ribosomal protein L13Ae_2, cytoplasmic [K02872]
  RPL14e (GUITHDRAFT_92088): large subunit ribosomal protein L14e, cytoplasmic [K02875]
  RPL15e (GUITHDRAFT_95822): large subunit ribosomal protein L15e, cytoplasmic [K02877]
  RPL17e (GUITHDRAFT_163821): large subunit ribosomal protein L17e, cytoplasmic [K02880]
  RPL18e (GUITHDRAFT_90230): large subunit ribosomal protein L18e, cytoplasmic [K02883]
  RPL18Ae (GUITHDRAFT_159818): large subunit ribosomal protein L18Ae, cytoplasmic [K02882]
  RPL19e (GUITHDRAFT_161286): large subunit ribosomal protein L19e, cytoplasmic [K02885]
  RPL21e (GUITHDRAFT_155054): large subunit ribosomal protein L21e, cytoplasmic [K02889]
  RPL22e (GUITHDRAFT_89001): large subunit ribosomal protein L22e, cytoplasmic [K02891]
  RPL23e (GUITHDRAFT_153841): large subunit ribosomal protein L23e, cytoplasmic [K02894]
  RPL23Ae (GUITHDRAFT_97875): large subunit ribosomal protein L23Ae, cytoplasmic [K02893]
  RPL24e_1 (GUITHDRAFT_152406): large subunit ribosomal protein L24e_1, cytoplasmic [K02896]
  RPL24e_2 (GUITHDRAFT_155112): large subunit ribosomal protein L24e_2, cytoplasmic [K02896]
  RPL26e (GUITHDRAFT_156664): large subunit ribosomal protein L26e, cytoplasmic [K02898]
  RPL27e (GUITHDRAFT_151312): large subunit ribosomal protein L27e, cytoplasmic [K02901]
  RPL27Ae (GUITHDRAFT_97433): large subunit ribosomal protein L27Ae, cytoplasmic [K02900]
  RPL28e (GUITHDRAFT_162504): large subunit ribosomal protein L28e, cytoplasmic [K02903]
  GUITHDRAFT_135725: hypothetical protein [K02905]
  RPL29e_1 (GUITHDRAFT_89938): large subunit ribosomal protein L29e_1, cytoplasmic [K02905]
  RPL30e (GUITHDRAFT_94619): large subunit ribosomal protein L30e, cytoplasmic [K02908]
  RPL31e (GUITHDRAFT_159140): large subunit ribosomal protein L31e, cytoplasmic [K02910]
  RPL32e (GUITHDRAFT_85139): large subunit ribosomal protein L32e, cytoplasmic [K02912]
  RPL34e (GUITHDRAFT_95723): large subunit ribosomal protein L34e, cytoplasmic [K02915]
  RPL35e_1 (GUITHDRAFT_161180): large subunit ribosomal protein L35e_1, cytoplasmic [K02918]
  RPL35A (GUITHDRAFT_156506): large subunit ribosomal protein L35Ae, cytoplasmic [K02917]
  RPL36e (GUITHDRAFT_155695): large subunit ribosomal protein L36e, cytoplasmic [K02920]
  RPL37e_1 (GUITHDRAFT_159436): large subunit ribosomal protein L37e_1, cytoplasmic [K02922]
  RPL37Ae (GUITHDRAFT_84156): large subunit ribosomal protein L37Ae, cytoplasmic [K02921]
  RPL38e_2 (GUITHDRAFT_161932): large subunit ribosomal protein L38e_2, cytoplasmic type [K02923]
  RPL38e_1 (GUITHDRAFT_91953): large subunit ribosomal protein L38e_1, cytoplasmic [K02923]
  RPL39e (GUITHDRAFT_96203): large subunit ribosomal protein L39e, cytoplasmic [K02924]
  GUITHDRAFT_156445: zink finger-like fusion protein [K02927]
  GUITHDRAFT_175439: Ubiquitin/60s ribosomal protein L40 fusion protein [K02927]
  GUITHDRAFT_71392: hypothetical protein [K02927]
  RPL36Ae_1 (GUITHDRAFT_152355): large subunit ribosomal protein L36e_1, cytoplasmic [K02929]
  GUITHDRAFT_187498: hypothetical protein [K02929]
  P0 (GUITHDRAFT_153090): large subunit ribosomal protein P0, cytoplasmic [K02941]
  P1_2 (GUITHDRAFT_156147): large subunit ribosomal protein P1_2, cytoplasmic [K02942]
  GUITHDRAFT_196205: hypothetical protein [K02942]
  GUITHDRAFT_145327: hypothetical protein [K02943]
  P2_2 (GUITHDRAFT_156299): large subunit ribosomal protein P2_2, cytoplasmic [K02943]
  P2_1 (GUITHDRAFT_94062): large subunit ribosomal protein P2_1, cytoplasmic [K02943]
  GUITHDRAFT_91284: hypothetical protein [K02906]
  GUITHDRAFT_166830: hypothetical protein [K02926]
  GUITHDRAFT_70568: hypothetical protein [K02939]
  GUITHDRAFT_142204: hypothetical protein [K02864]
  GUITHDRAFT_158965: hypothetical protein [K02867]
  GUITHDRAFT_121087: hypothetical protein [K02935]
  GUITHDRAFT_71349: hypothetical protein [K02871]
  GUITHDRAFT_101888: hypothetical protein [K02876]
  GUITHDRAFT_158908: hypothetical protein [K02876]
  GUITHDRAFT_158129: hypothetical protein [K02879]
  GUITHDRAFT_156592: hypothetical protein [K02884]
  GUITHDRAFT_100418: hypothetical protein [K02887]
  GUITHDRAFT_77442: hypothetical protein [K02888]
  GUITHDRAFT_154279: hypothetical protein [K02892]
  GUITHDRAFT_119042: hypothetical protein [K02895]
  GUITHDRAFT_117050: hypothetical protein [K02899]
  GUITHDRAFT_71217: hypothetical protein [K02902]
  GUITHDRAFT_106228: hypothetical protein [K02911]
  GUITHDRAFT_77421: hypothetical protein [K02913]
  GUITHDRAFT_122002: hypothetical protein [K02914]
  GUITHDRAFT_102764: hypothetical protein [K02916]
  GUITHDRAFT_151258: hypothetical protein [K02919]
  GUITHDRAFT_150508: hypothetical protein [K17422]
  GUITHDRAFT_103700: hypothetical protein [K17424]
  GUITHDRAFT_114545: hypothetical protein [K17427]
  GUITHDRAFT_94796: hypothetical protein [K17428]
  GUITHDRAFT_100311: hypothetical protein [K17430]
  GUITHDRAFT_139311: hypothetical protein [K17434]
  GUITHDRAFT_150266: hypothetical protein [K17435]
  GUITHDRAFT_114715: hypothetical protein [K15033; EC 3.1.1.29]
  GUITHDRAFT_100577: hypothetical protein [K19035]

This pathway is Ribosome - Guillardia theta.
KEGG pathway gtt03010
Class: Genetic Information Processing > Translation
